MapMan bin: Protein translocation > nucleus > nucleocytoplasmic transport > cargo receptor activities > export karyopherin (XPO2)
Species: Durio zibethinus
Database: MapMan bin assignment (PLAZA 5.0)
Identifier: 23.5.1.2.10
Parent bin: Protein translocation > nucleus > nucleocytoplasmic transport > cargo receptor activities

Genes assigned to this bin (2):
- Duzib133G0673
- Duzib138G1559
